Organism: Beta vulgaris subsp. vulgaris
Source: MapMan bin assignment (MapMan store resource 534)

Genes assigned to this bin (8):
bv3_048750_mzmn bv3_065830_orpx bv4_080710_tmkq bv4_088830_dyxu bv4_088990_hqhd bv6_143140_qkzn bv7_167780_puip bv_017180_jxrx

MapMan bin: Protein homeostasis > ubiquitin-proteasome system > ubiquitin-fold protein conjugation > SUMO conjugation (sumoylation) > ubiquitin-fold protein (SUMO)
Identifier: 19.2.2.2.1
Parent bin: Protein homeostasis > ubiquitin-proteasome system > ubiquitin-fold protein conjugation > SUMO conjugation (sumoylation)
